Polypeptide chain elongation in Aeromicrobium yanjiei

Class: Protein biosynthesis. Proteins placed by automatic annotation (unreviewed entries).

Other members. Genes: efp (GEV26_10170, A0A5Q2MMQ1)
